698960.3 (emmamglass/bacterialvaginosis_interactions): Arginine and proline metabolism
Organism: Gardnerella greenwoodii 00703Dmash
13 reactions and 11 genes.
The model file names no subsystems; reactions are grouped by the subsystem or pathway that their identifiers have in BiGG, VMH, KEGG or MetaCyc, so a group may be only a fragment of its pathway.
Gene identifiers with a prefix, such as lagg:B0E33_10030, appear to be sequence matches in KEGG and can belong to other species.

1. 4-Guanidinobutanamide amidohydrolase (rxn38142_c), EC 3.5.1.4
   4-Guanidinobutanamide + H2O -> 4-Guanidinobutanoate + NH3  (cytosol)
   Genes: lagg:B0E33_10030 or vei:Veis_0353

2. HPROa (rxn30397_c), EC 1.5.1.2
   trans-4-Hydroxy-L-proline + NAD <-> 3-Hydroxy-L-1-pyrroline-5-carboxylate + NADH + 2 H+  (cytosol)
   Genes: gva:HMPREF0424_0647

3. L-hydroxyproline dehydrogenase (NADP) (rxn30398_c), EC 1.5.1.2
   NADP + trans-4-Hydroxy-L-proline <-> NADPH + 2 H+ + 3-Hydroxy-L-1-pyrroline-5-carboxylate  (cytosol)
   Genes: gva:HMPREF0424_0647

4. rxn05124 (rxn05124_c), EC 1.4.3.-, 1.4.3.M3
   gamma-L-Glutamylputrescine + H2O + O2 -> gamma-glutamyl-gamma-butyraldehyde + H2O2 + NH3  (cytosol)
   Genes: bac:BamMC406_5161

5. Acetyl-Coa:Putrescine N-Acetyltransferase (rxn00855_c), EC 2.3.1.57
   Putrescine + Acetyl-CoA -> N-Acetylputrescine + CoA + H+  (cytosol)
   Genes: win:WPG_0008 or vow:A9237_23535

6. L-erythro-4-Hydroxyglutamate:2-oxoglutarate aminotransferase (rxn32253_c), EC 2.6.1.1, 2.6.1.23
   (2S,4R)-2-amino-4-hydroxypentanedioate + 2-Oxoglutarate <-> (2R)-2-hydroxy-4-oxopentanedioate + L-Glutamate  (cytosol)
   Genes: gva:HMPREF0424_1220

7. ATP-L-glutamate 5-phosphotransferase (rxn38123_c), EC 2.7.2.11
   ATP + L-Glutamate <-> ADP + L-Glutamyl 5-phosphate  (cytosol)
   Genes: gva:HMPREF0424_1221

8. Glutamate-5-Semialdehyde Dehydrogenase, Glyoxysome (rxn34567_c), EC 1.2.1.41
   L-Glutamyl 5-phosphate + NADPH + H+ -> L-Glutamate5-semialdehyde + NADP + Phosphate  (cytosol)
   Genes: gva:HMPREF0424_1018

9. L-Ornithine:2-oxo-acid aminotransferase (rxn00467_c), EC 2.6.1.13
   2-Oxoglutarate + Ornithine <-> L-Glutamate + L-Glutamate5-semialdehyde  (cytosol)

10. L-Ornithine Ammonia-Lyase (Cyclizing; L-Proline-Forming) (rxn00471_c), EC 4.3.1.12
   Ornithine -> L-Proline + NH3  (cytosol)
   Genes: car:cauri_1343

11. Proline Racemase (rxn00933_c), EC 5.1.1.4
   L-Proline -> D-Proline  (cytosol)
   Genes: hdi:HDIA_0807

12. 1-pyrroline-5-carboxylate reductase (rxn38909_c), EC 1.5.1.2
   NADP + L-Proline <-> 1-Pyrroline-5-carboxylate + NADPH + 2 H+  (cytosol)
   Genes: gva:HMPREF0424_0647

13. 1-pyrroline-5-carboxylate reductase (rxn38910_c), EC 1.5.1.2
   NAD + L-Proline <-> NADH + 2 H+ + 1-Pyrroline-5-carboxylate  (cytosol)
   Genes: gva:HMPREF0424_0647

Genes: lagg:B0E33_10030, vei:Veis_0353, hdi:HDIA_0807, gva:HMPREF0424_1018, gva:HMPREF0424_0647, bac:BamMC406_5161, win:WPG_0008, vow:A9237_23535, gva:HMPREF0424_1220, gva:HMPREF0424_1221, car:cauri_1343